One subsystem of Hypericibacter-adhaerens (paromita98/RECONSTRUCTION-OF-GENOME-SCALE-METABOLIC-MODEL), a genome-scale metabolic model of Hypericibacter adhaerens: 26 reactions and 6 genes.

reaction | equation | compartment | EC | gene rule | PMID
Glycerol:NAD+ oxidoreductase | NAD + Glycerol <=> H+ + NADH + D-Glyceraldehyde | cytosol | 1.1.1.21, 1.1.1.139 | NZ_CP042582_1_1403109_1404215 or NZ_CP042582_1_4538686_4539510 or NZ_CP042582_1_4682220_4681402 | -
Glycerol:NADP+ oxidoreductase | NADP + Glycerol <=> H+ + NADPH + D-Glyceraldehyde | cytosol | 1.1.1.21, 1.1.1.139 | NZ_CP042582_1_2697268_2696261 or NZ_CP042582_1_4538686_4539510 or NZ_CP042582_1_4682220_4681402 | -
Xylitol:NADP+ oxidoreductase | NADP + Xylitol <=> H+ + NADPH + Xylose | cytosol | 1.1.1.21, 1.1.1.139 | NZ_CP042582_1_4538686_4539510 or NZ_CP042582_1_4682220_4681402 | -
L-Arabitol:NAD+ 1-oxidoreductase | NAD + L-Lyxitol <=> H+ + NADH + L-Arabinose | cytosol | 1.1.1.21, 1.1.1.139 | NZ_CP042582_1_4538686_4539510 or NZ_CP042582_1_4682220_4681402 | -
L-Arabitol:NADP+ 1-oxidoreductase | NADP + L-Lyxitol <=> H+ + NADPH + L-Arabinose | cytosol | 1.1.1.21, 1.1.1.139 | NZ_CP042582_1_4538686_4539510 or NZ_CP042582_1_4682220_4681402 | -
D-Glucitol:NADP+ 1-oxidoreductase | NADP + Sorbitol <=> H+ + D-Glucose + NADPH | cytosol | 1.1.1.21, 1.1.1.139 | NZ_CP042582_1_4538686_4539510 or NZ_CP042582_1_4682220_4681402 | -
Propane-1,2-diol:NAD+ 1-oxidoreductase | NADP + 1,2-Propanediol <=> H+ + NADPH + Lactaldehyde | cytosol | 1.1.1.55 | NZ_CP042582_1_2697310_2696267 or NZ_CP042582_1_4538686_4539510 or NZ_CP042582_1_4682220_4681402 | -
Lactaldehyde:NAD+ 1-oxidoreductase | NAD + Lactaldehyde <=> H+ + NADH + 2-Oxopropanal | cytosol | 1.1.1.21, 1.1.1.139 | NZ_CP042582_1_4538686_4539510 or NZ_CP042582_1_4682220_4681402 | -
(R)-Lactaldehyde:NAD+ oxidoreductase | NAD + D-Lactaldehyde <=> H+ + NADH + 2-Oxopropanal | cytosol | 1.1.1.21, 1.1.1.139 | NZ_CP042582_1_4682202_4681402 | -
Lactaldehyde:NAD+ 1-oxidoreductase | NAD + L-Lactaldehyde <=> H+ + NADH + 2-Oxopropanal | cytosol | 1.1.1.21, 1.1.1.139 | NZ_CP042582_1_4538686_4539510 or NZ_CP042582_1_4682220_4681402 | -
Alditol:NAD+ 1-oxidoreductase | NAD + Alditol <=> H+ + NADH + Aldose | cytosol | 1.1.1.21, 1.1.1.139 | NZ_CP042582_1_4538686_4539510 or NZ_CP042582_1_4682220_4681402 | -
Alditol:NADP+ 1-oxidoreductase | NADP + Alditol <=> H+ + NADPH + Aldose | cytosol | 1.1.1.21, 1.1.1.139 | NZ_CP042582_1_4538686_4539510 or NZ_CP042582_1_4682220_4681402 | -
galactitol:NAD+ 1-oxidoreductase | H+ + NADH + Galactose <=> NAD + Dulcose | cytosol | 1.1.1.21, 1.1.1.139 | NZ_CP042582_1_4538686_4539510 or NZ_CP042582_1_4682220_4681402 | -
galactitol:NADP+ 1-oxidoreductase | H+ + NADPH + Galactose <=> NADP + Dulcose | cytosol | 1.1.1.21, 1.1.1.139 | NZ_CP042582_1_4538686_4539510 or NZ_CP042582_1_4682220_4681402 | -
galactitol:NAD+ 1-oxidoreductase | H+ + NADH + beta D-Galactose <=> NAD + Dulcose | cytosol | 1.1.1.21, 1.1.1.139 | NZ_CP042582_1_4538686_4539510 or NZ_CP042582_1_4682220_4681402 | -
galactitol:NAD+ 1-oxidoreductase | H+ + NADH + alpha-D-Galactose <=> NAD + Dulcose | cytosol | 1.1.1.21, 1.1.1.139 | NZ_CP042582_1_4538686_4539510 or NZ_CP042582_1_4682220_4681402 | -
galactitol:NADP+ 1-oxidoreductase | H+ + NADPH + beta D-Galactose <=> NADP + Dulcose | cytosol | 1.1.1.21, 1.1.1.139 | NZ_CP042582_1_4538686_4539510 or NZ_CP042582_1_4682220_4681402 | -
galactitol:NADP+ 1-oxidoreductase | H+ + NADPH + alpha-D-Galactose <=> NADP + Dulcose | cytosol | 1.1.1.21, 1.1.1.139 | NZ_CP042582_1_4538686_4539510 or NZ_CP042582_1_4682220_4681402 | -
xylitol:NADP+ oxidoreductase | NADP + Xylitol <=> H+ + NADPH + alpha-D-Xylose | cytosol | 1.1.1.21, 1.1.1.139 | NZ_CP042582_1_4538686_4539510 or NZ_CP042582_1_4682220_4681402 | -
xylitol:NADP+ oxidoreductase | NADP + Xylitol <=> H+ + NADPH + beta-D-Xylose | cytosol | 1.1.1.21, 1.1.1.139 | NZ_CP042582_1_4538686_4539510 or NZ_CP042582_1_4682220_4681402 | -
L-Arabitol:NAD+ 1-oxidoreductase | NAD + L-Lyxitol <=> H+ + NADH + beta-L-Arabinose | cytosol | 1.1.1.21, 1.1.1.139 | NZ_CP042582_1_4538686_4539510 or NZ_CP042582_1_4682220_4681402 | -
L-Arabitol:NADP+ 1-oxidoreductase | NADP + L-Lyxitol <=> H+ + NADPH + beta-L-Arabinose | cytosol | 1.1.1.21, 1.1.1.139 | NZ_CP042582_1_4538686_4539510 or NZ_CP042582_1_4682220_4681402 | -
L-Arabitol:NAD+ 1-oxidoreductase | NAD + L-Lyxitol <=> H+ + NADH + alpha-L-Arabinose | cytosol | 1.1.1.21, 1.1.1.139 | NZ_CP042582_1_4538686_4539510 or NZ_CP042582_1_4682220_4681402 | -
L-Arabitol:NADP+ 1-oxidoreductase | NADP + L-Lyxitol <=> H+ + NADPH + alpha-L-Arabinose | cytosol | 1.1.1.21, 1.1.1.139 | NZ_CP042582_1_4538686_4539510 or NZ_CP042582_1_4682220_4681402 | -
Propane-1,2-diol:NAD+ 1-oxidoreductase | NADP + (2S)-propane-1,2-diol <=> H+ + NADPH + L-Lactaldehyde | cytosol | 1.1.1.55 | NZ_CP042582_1_2697310_2696267 or NZ_CP042582_1_4538686_4539510 or NZ_CP042582_1_4682220_4681402 | -
Propane-1,2-diol:NAD+ 1-oxidoreductase | NADP + (R)-1,2-Propanediol <=> H+ + NADPH + D-Lactaldehyde | cytosol | 1.1.1.21, 1.1.1.139 | NZ_CP042582_1_4538686_4539510 or NZ_CP042582_1_4682220_4681402 | -

Genes: NZ_CP042582_1_1403109_1404215, NZ_CP042582_1_4538686_4539510, NZ_CP042582_1_4682220_4681402, NZ_CP042582_1_2697268_2696261, NZ_CP042582_1_4682202_4681402, NZ_CP042582_1_2697310_2696267

Subsystem: methylglyoxal degradation III